Glutathione biosynthesis in Mesorhizobium waimense

Class: Sulfur metabolism. Proteins placed by automatic annotation (unreviewed entries).

Sub-pathway: glutathione from L-cysteine and L-glutamate
Step 2 of 2: glutathione synthase (EC 6.3.2.3). Genes: gshB (D3227_24520, A0A3A5KNH8), gshB (D3227_22205, A0A3A5KQX1)
  gamma-L-glutamyl-L-cysteine + glycine + ATP = glutathione + ADP + phosphate + H(+) [RHEA:13557]
